MapMan bin: Protein modification > phosphorylation > protein serine/threonine phosphatase superfamily > PPM/PP2C Mn/Mg-dependent phosphatase families > clade G phosphatase (DBP)
Species: Spirodela polyrhiza
Database: MapMan bin assignment (MapMan store resource 545)
Identifier: 18.4.25.2.7
Parent bin: Protein modification > phosphorylation > protein serine/threonine phosphatase superfamily > PPM/PP2C Mn/Mg-dependent phosphatase families

Genes assigned to this bin (4):
- spipo28g0009400
- spipo21g0010600
- spipo1g0054500
- spipo0g0137700
